Oxidative stress response
Gallus gallus pathway, WikiPathways WP408
This pathway was inferred from Homo sapiens pathway WP408.gpml (WP408_r137012) with a 87.0% conversion rate.
Classified as: oxidative stress response pathway

Oxidative stress represents an imbalance between the production and manifestation of reactive oxygen species and a biological system's ability to readily detoxify the reactive intermediates or to repair the resulting damage. Disturbances in the normal redox state of tissues can cause toxic effects through the production of peroxides and free radicals that damage all components of the cell, including proteins, lipids, and DNA. Some reactive oxidative species can even act as messengers through a phenomenon called redox signaling.
In humans, oxidative stress is involved in many diseases. Examples include sickle cell disease,[1] atherosclerosis, Parkinson's disease, heart failure, myocardial infarction, Alzheimer's disease, schizophrenia, bipolar disorder, fragile X syndrome[2] and chronic fatigue syndrome, but short-term oxidative stress may also be important in prevention of aging by induction of a process named mitohormesis.[3] Reactive oxygen species can be beneficial, as they are used by the immune system as a way to attack and kill pathogens.
Source: Wikipedia

Proteins on this pathway have targeted assays available via the CPTAC Assay Portal

Interactions (the order is not curated; it follows the arrows of the diagram):
1. NOX4 leads to Reactive oxygen species
2. Reactive oxygen species leads to (MAPK10, MAPK14)
3. Reactive oxygen species leads to Adaptive response
4. (MAPK10, MAPK14) leads to Activation
5. Activation leads to (SP1, NFKB1, NFE2L2)
6. Activation leads to (FOS, JUNB)
7. (SP1, NFKB1, NFE2L2) leads to (HMOX1, GPX1, GPX3, UGT1A6, NQO1)
8. (FOS, JUNB) leads to (SP1, NFKB1, NFE2L2) (dashed line)
9. (FOS, JUNB) leads to (HMOX1, GPX1, GPX3, UGT1A6, NQO1) (dashed line)
10. Adaptive response leads to Activation
11. Adaptive response leads to Repression of ROS- producing systems
12. Repression of ROS- producing systems inhibits (XDH, MAOA)
13. Repression of ROS- producing systems leads to NFIX
14. (XDH, MAOA) leads to Reactive oxygen species
15. NFIX leads to CYP1A1
16. NOX5 leads to Reactive oxygen species

Also drawn, without a connecting line: (MT4, GCLC, TXNRD2, CAT, TXNRD1, TXN2); (MGST1, SOD2, GSTT1, SOD3, GSR, SOD1); NOX1; CYBB; NOX3

Genes and proteins (31): MGST1, SP1, SOD2, NFKB1, MT4, NFIX, NOX1, MAPK10, NFE2L2, GCLC, HMOX1, MAPK14, TXNRD2, FOS, CAT, CYP1A1, GSTT1, SOD3, GPX1, NOX4, XDH, TXNRD1, GPX3, MAOA, GSR, TXN2, NQO1, SOD1, CYBB, NOX3, NOX5

Metabolites: Reactive oxygen species (CHEBI:26523)

Diagram labels: Inhibition of oxidases; Stress-regulated MAP kinase; TF activation; Immediate-early gene induction; Induction of antioxidant genes; TF inhibition; Repression
References:
- Morel Y et al. (1999) Repression of gene expression by oxidative stress. Biochem J. PMID 10477257